Inositol phosphate metabolism in unclassified Lachnospiraceae (metagenomic species pangenome msp_0548)
Subsystem of Gut microbiome atlas model msp_0548, a genome-scale metabolic model of unclassified Lachnospiraceae (metagenomic species pangenome msp_0548). It holds 3 reactions.
The model file names no subsystems; reactions are grouped by the subsystem or pathway that their identifiers have in BiGG, VMH, KEGG or MetaCyc, so a group may be only a fragment of its pathway.

1. myo-Inositol 1-phosphate phosphahydrolase (rxn00881), EC 3.1.3.25
   H2O + Inositol 1-phosphate => Phosphate + H+ + L-Inositol  (cytosol)

2. myo-Inositol 4-phosphate phosphahydrolase (rxn00882), EC 3.1.3.25
   H2O + Inositol 4-phosphate => Phosphate + H+ + L-Inositol  (cytosol)

3. ATP:1-Phosphatidyl-1D-myo-inositol 4-phosphotransferase (rxn06365), EC 2.7.1.67
   ATP + 1-Phosphatidyl-myo-inositol => ADP + Phosphatidylinositol 4-phosphate  (cytosol)